Organism: Runella slithyformis DSM 19594. Proteins placed by automatic annotation (unreviewed entries).

Sub-pathway: sirohydrochlorin from precorrin-2
Step 1 of 1: precorrin-2 dehydrogenase (EC 1.3.1.76). Genes: Runsl_1092 (A0A7U4E4K6)
  precorrin-2 + NAD(+) = sirohydrochlorin + NADH + 2 H(+) [RHEA:15613]

Pathway: siroheme biosynthesis (porphyrin-containing compound metabolism) in Runella slithyformis DSM 19594.
